Organism: Coffea canephora
Source: MapMan bin assignment (PLAZA 5.0)

Genes assigned to this bin (2):
- Cc10_g07820
- Cc07_g07510

MapMan bin: Amino acid metabolism > degradation > branched-chain amino acid > branched-chain aminotransferase (BCAT)
Identifier: 4.2.7.1
Parent bin: Amino acid metabolism > degradation > branched-chain amino acid
